Tetrahydrofolate interconversion in Polaribacter vadi

Class: One-carbon metabolism. Proteins placed by automatic annotation (unreviewed entries).

Member: glycine hydroxymethyltransferase (EC 2.1.2.1). Genes: glyA (LPB3_02845, A0A1B8U258)
  (6R)-5,10-methylene-5,6,7,8-tetrahydrofolate + glycine + H2O = (6S)-5,6,7,8-tetrahydrofolate + L-serine [RHEA:15481]
Member: methylenetetrahydrofolate reductase (NADH) (EC 1.5.1.54); methylenetetrahydrofolate reductase [NAD(P)H] (EC 1.5.1.20). Genes: LPB3_15265 (A0A1B8TR54)
  (6S)-5-methyl-5,6,7,8-tetrahydrofolate + NAD(+) = (6R)-5,10-methylene-5,6,7,8-tetrahydrofolate + NADH + H(+) [RHEA:19821]
Member: methylenetetrahydrofolate dehydrogenase (NADP(+)) (EC 1.5.1.5); methenyltetrahydrofolate cyclohydrolase (EC 3.5.4.9). Genes: folD (LPB3_04425, A0A1B8U194)
  (6R)-5,10-methylene-5,6,7,8-tetrahydrofolate + NADP(+) = (6R)-5,10-methenyltetrahydrofolate + NADPH [RHEA:22812]
  (6R)-5,10-methenyltetrahydrofolate + H2O = (6R)-10-formyltetrahydrofolate + H(+) [RHEA:23700]
